Target: Pfkfb4
Organism: Rattus norvegicus (translated from human by orthology)
Identifier: P25114
Protein name: 6-phosphofructo-2-kinase/fructose-2,6-bisphosphatase 4

Regulation collected from pathway and interaction resources:
- A6HC66 induces transcription of Pfkfb4 [DoRothEA-A, ExTRI, GEREDB, HTRIdb, NTNU.Curated, PAZAR, RegNetwork, TRED, TRRUST, DoRothEA confidence A; PMID 15474002, 16025159, 16311927, 19828020, 21447827]
- Binding partners, no direction known: Pfkfb1 [HINT, HuRI, IntAct; PMID 33961781, 32296183]